Protein biosynthesis > ribosome biogenesis > rRNA biosynthesis > post-transcriptional rRNA modification > pseudouridylation > H/ACA small nucleolar ribonucleoprotein (snoRNP) rRNA pseudouridylation complex > core component Gar1
Chenopodium quinoa, MapMan bin assignment (PLAZA 5.0)

Identifier: 17.1.1.2.2.1.2
Parent bin: Protein biosynthesis > ribosome biogenesis > rRNA biosynthesis > post-transcriptional rRNA modification > pseudouridylation > H/ACA small nucleolar ribonucleoprotein (snoRNP) rRNA pseudouridylation complex

Genes assigned to this bin (1):
- AUR62032690
